Organism: Zea mays
Source: MapMan bin assignment (MapMan store resource 537)

Genes assigned to this bin (5):
- LOC100282430 (60S ribosomal protein L19-3)
- LOC100216841 (Ribosomal protein L19)
- LOC542284 (60S ribosomal protein L19-3)
- LOC100284115 (60S ribosomal protein L19-3)
- Zm00001d053865

MapMan bin: Protein biosynthesis > ribosome biogenesis > large ribosomal subunit (LSU) > LSU proteome > component eL19
Identifier: 17.1.2.1.20
Parent bin: Protein biosynthesis > ribosome biogenesis > large ribosomal subunit (LSU) > LSU proteome
